MapMan bin: Multi-process regulation > circadian clock system > morning element regulation > activation factor (LWD)
Species: Solanum lycopersicum
Database: MapMan bin assignment (MapMan store resource 539)
Identifier: 27.1.5.1
Parent bin: Multi-process regulation > circadian clock system > morning element regulation

Genes assigned to this bin (1):
- LOC101260134 (WD repeat-containing protein LWD1)
